Organism: Pectobacterium carotovorum subsp. carotovorum PC1. Proteins placed by automatic annotation (unreviewed entries).

Sub-pathway: iminoaspartate from L-aspartate (oxidase route)
Step 1 of 1: L-aspartate oxidase (EC 1.4.3.16). Genes: PC1_3078 (C6DC07)
  L-aspartate + O2 = iminosuccinate + H2O2 [RHEA:25876]

Sub-pathway: nicotinate D-ribonucleotide from quinolinate
Step 1 of 1: nicotinate-nucleotide diphosphorylase (carboxylating) (EC 2.4.2.19). Genes: PC1_3574 (C6DES5)
  nicotinate beta-D-ribonucleotide + CO2 + diphosphate = quinolinate + 5-phospho-alpha-D-ribose 1-diphosphate + 2 H(+) [RHEA:12733]

Sub-pathway: deamido-NAD(+) from nicotinate D-ribonucleotide
Step 1 of 1: nicotinate-nucleotide adenylyltransferase (EC 2.7.7.18). Genes: nadD (PC1_1184, C6DBW5)
  nicotinate beta-D-ribonucleotide + ATP + H(+) = deamido-NAD(+) + diphosphate [RHEA:22860]

Pathway: NAD(+) biosynthesis (cofactor biosynthesis) in Pectobacterium carotovorum subsp. carotovorum PC1.
